EMBL GEMs Labilibacter aurantiacus HQYD1: Pyruvate metabolism
Organism: Labilibacter aurantiacus HQYD1
8 reactions and 12 genes.
The model file names no subsystems; reactions are grouped by the subsystem or pathway that their identifiers have in BiGG, VMH, KEGG or MetaCyc, so a group may be only a fragment of its pathway.

- Acetate + ATP <=> Acetyl phosphate + ADP in the cytosol. Acetate kinase (EC 2.7.2.15), encoded by WP_068472536.1 or WP_075601610.1.
- Acetyl-CoA + Phosphate <=> Acetyl phosphate + CoA in the cytosol. Phosphotransacetylase (EC 2.3.1.8), encoded by WP_068472534.1 or WP_068472540.1.
- Acetol + H+ + NADPH => (S)-Propane-1,2-diol + NADP+ in the cytosol. Aldose reductase (acetol), no gene assigned.
- L-Lactate <=> D-Lactate in the cytosol. Lactate racemase (EC 5.1.2.1), no gene assigned.
- H+ + Oxaloacetate => CO2 + Pyruvate in the cytosol. Oxaloacetate decarboxylase (EC 4.1.1.3), encoded by WP_075602253.1 or WP_075602889.1 or (WP_068473906.1 and WP_075604015.1).
- CoA + Pyruvate => Acetyl-CoA + Formate in the cytosol. Pyruvate formate lyase (EC 2.3.1.54), encoded by WP_068474215.1 or (WP_068474215.1 and WP_068474869.1).
- Acetaldehyde + H+ + NADH => Ethanol + NAD+ in the cytosol. Alcohol dehydrogenase  reverse rxn  acetaldehyde   ethanol (EC 1.1.1.71), encoded by WP_068473771.1 or WP_075603926.1.
- Ethanol + NAD+ <=> Acetaldehyde + H+ + NADH in the cytosol. Alcohol dehydrogenase (ethanol) (EC 1.1.1.71), encoded by WP_068473771.1 or WP_075603926.1.

Genes: WP_068472536.1, WP_075601610.1, WP_068473771.1, WP_075603926.1, WP_075602253.1, WP_075602889.1, WP_068473906.1, WP_075604015.1, WP_068474215.1, WP_068474869.1, WP_068472534.1, WP_068472540.1